Organism: Quadrisphaera granulorum. Proteins placed by automatic annotation (unreviewed entries).

Sub-pathway: 5-aminolevulinate from L-glutamyl-tRNA(Glu)
Step 1 of 2: glutamyl-tRNA reductase (EC 1.2.1.70). Genes: hemA (BXY45_11321, A0A316A6Q1)
  (S)-4-amino-5-oxopentanoate + tRNA(Glu) + NADP(+) = L-glutamyl-tRNA(Glu) + NADPH + H(+) [RHEA:12344]
Step 2 of 2: glutamate-1-semialdehyde 2,1-aminomutase (EC 5.4.3.8). Genes: hemL (BXY45_1139, A0A316A5V6)
  (S)-4-amino-5-oxopentanoate = 5-aminolevulinate [RHEA:14265]

Sub-pathway: coproporphyrinogen-III from 5-aminolevulinate
Step 1 of 4: porphobilinogen synthase (EC 4.2.1.24). Genes: BXY45_11318 (A0A316A8F5)
  2 5-aminolevulinate = porphobilinogen + 2 H2O + H(+) [RHEA:24064]
Step 4 of 4: uroporphyrinogen decarboxylase (EC 4.1.1.37). Genes: hemE (BXY45_11247, A0A316ATI9)
  uroporphyrinogen III + 4 H(+) = coproporphyrinogen III + 4 CO2 [RHEA:19865]

Pathway: protoporphyrin-IX biosynthesis (porphyrin-containing compound metabolism) in Quadrisphaera granulorum.
